Organism: Populus alba x Populus glandulosa

Receptors in cell-cell communication lists:
- Pag.A06G000420.1.v3.1: listed by PlantPhoneDB; from orthologs
- Pag.A06G001164.1.v3.1: listed by PlantPhoneDB; from orthologs
- Pag.A08G000562.1.v3.1: listed by PlantPhoneDB; from orthologs
- Pag.A09G000605.1.v3.1: listed by PlantPhoneDB; from orthologs
- Pag.A11G000792.1.v3.1: listed by PlantPhoneDB; from orthologs
- Pag.A14G001726.1.v3.1: listed by PlantPhoneDB; from orthologs
- Pag.A14G001746.1.v3.1: listed by PlantPhoneDB; from orthologs
- Pag.B06G000315.1.v3.1: listed by PlantPhoneDB; from orthologs
- Pag.B06G001057.1.v3.1: listed by PlantPhoneDB; from orthologs
- Pag.B08G000455.1.v3.1: listed by PlantPhoneDB; from orthologs
- Pag.B09G000598.1.v3.1: listed by PlantPhoneDB; from orthologs
- Pag.B14G001653.1.v3.1: listed by PlantPhoneDB; from orthologs

Ligand: Pag.A05G002636.2.v3.1